MapMan bin: Protein modification > glycosylation > N-linked glycosylation > complex N-glycan maturation > class-II glucosidase II heterodimer
Species: Populus trichocarpa
Database: MapMan bin assignment (PLAZA 5.0)
Identifier: 18.1.1.6.2
Parent bin: Protein modification > glycosylation > N-linked glycosylation > complex N-glycan maturation
Child terms with annotated genes: Protein modification > glycosylation > N-linked glycosylation > complex N-glycan maturation > class-II glucosidase II heterodimer > subunit alpha (2); Protein modification > glycosylation > N-linked glycosylation > complex N-glycan maturation > class-II glucosidase II heterodimer > subunit beta (4)

Protein modification > glycosylation > N-linked glycosylation > complex N-glycan maturation > class-II glucosidase II heterodimer > subunit alpha (2):
- LOC7479164 (probable glucan 1,3-alpha-glucosidase)
- LOC7490181 (probable glucan 1,3-alpha-glucosidase)

Protein modification > glycosylation > N-linked glycosylation > complex N-glycan maturation > class-II glucosidase II heterodimer > subunit beta (4):
LOC7482359, LOC7463563, Potri.013G060332, LOC7457685
